Pathway: Phenylalanine, tyrosine and tryptophan biosynthesis - Aeromonas dhakensis
KEGG pathway adh00400
Organism: Aeromonas dhakensis (Prokaryotes > Bacteria > other Gammaproteobacteria > Aeromonas)
Derived from the reference map by orthology, which does not show that the pathway is active here.
Class: Metabolism > Amino acid metabolism

## Shikimate pathway, phosphoenolpyruvate + erythrose-4P => chorismate (module M00022, complete in this genome)
(1) Phosphoenolpyruvate + D-Erythrose 4-phosphate => 2-Dehydro-3-deoxy-D-arabino-heptonate 7-phosphate. Phosphoenolpyruvate + D-Erythrose 4-phosphate + H2O <=> 2-Dehydro-3-deoxy-D-arabino-heptonate 7-phosphate + Orthophosphate (R01826, EC 2.5.1.54). Catalysed by 3-deoxy-7-phosphoheptulonate synthase: CK627_10825, CK627_12150, CK627_13725, CK627_17745.
(2) 2-Dehydro-3-deoxy-D-arabino-heptonate 7-phosphate => 3-Dehydroquinate. 2-Dehydro-3-deoxy-D-arabino-heptonate 7-phosphate <=> 3-Dehydroquinate + Orthophosphate (R03083, EC 4.2.3.4). Catalysed by 3-dehydroquinate synthase: CK627_09790.
(3) 3-Dehydroquinate <=> 3-Dehydroshikimate. 3-Dehydroquinate <=> 3-Dehydroshikimate + H2O (R03084, EC 4.2.1.10). Catalysed by 3-dehydroquinate dehydratase II: aroQ (CK627_08995).
(4) 3-Dehydroshikimate <=> Shikimate. Shikimate + NADP+ <=> 3-Dehydroshikimate + NADPH + H+ (R02413, EC 1.1.1.25). Catalysed by shikimate dehydrogenase: CK627_05110.
(5) Shikimate => Shikimate 3-phosphate. ATP + Shikimate <=> ADP + Shikimate 3-phosphate (R02412, EC 2.7.1.71). Catalysed by shikimate kinase: CK627_09785.
(6) Shikimate 3-phosphate <=> 5-O-(1-Carboxyvinyl)-3-phosphoshikimate. Phosphoenolpyruvate + Shikimate 3-phosphate <=> Orthophosphate + 5-O-(1-Carboxyvinyl)-3-phosphoshikimate (R03460, EC 2.5.1.19). Catalysed by 3-phosphoshikimate 1-carboxyvinyltransferase: aroA (CK627_13720).
(7) 5-O-(1-Carboxyvinyl)-3-phosphoshikimate => Chorismate. 5-O-(1-Carboxyvinyl)-3-phosphoshikimate <=> Chorismate + Orthophosphate (R01714, EC 4.2.3.5). Catalysed by chorismate synthase: CK627_15610.

## Tryptophan biosynthesis, chorismate => tryptophan (module M00023, complete in this genome)
(1) Chorismate => Anthranilate. Chorismate + Ammonia <=> Anthranilate + Pyruvate + H2O (R00985, EC 4.1.3.27). Catalysed by anthranilate synthase component I: CK627_11205; anthranilate synthase component II: CK627_11200. Alternatively: Chorismate + L-Glutamine <=> Anthranilate + Pyruvate + L-Glutamate (R00986, EC 4.1.3.27). Catalysed by anthranilate synthase component I: CK627_11205; anthranilate synthase component II: CK627_11200.
(2) Anthranilate <=> N-(5-Phospho-D-ribosyl)anthranilate. N-(5-Phospho-D-ribosyl)anthranilate + Diphosphate <=> Anthranilate + 5-Phospho-alpha-D-ribose 1-diphosphate (R01073, EC 2.4.2.18). Catalysed by anthranilate phosphoribosyltransferase: trpD (CK627_11195).
(3) N-(5-Phospho-D-ribosyl)anthranilate <=> 1-(2-Carboxyphenylamino)-1-deoxy-D-ribulose 5-phosphate (R03509, EC 5.3.1.24). Catalysed by indole-3-glycerol phosphate synthase / phosphoribosylanthranilate isomerase: CK627_11190.
(4) 1-(2-Carboxyphenylamino)-1-deoxy-D-ribulose 5-phosphate <=> Indoleglycerol phosphate. 1-(2-Carboxyphenylamino)-1-deoxy-D-ribulose 5-phosphate <=> Indoleglycerol phosphate + CO2 + H2O (R03508, EC 4.1.1.48). Catalysed by indole-3-glycerol phosphate synthase / phosphoribosylanthranilate isomerase: CK627_11190.
(5) Indoleglycerol phosphate <=> L-Tryptophan. L-Serine + Indoleglycerol phosphate <=> L-Tryptophan + D-Glyceraldehyde 3-phosphate + H2O (R02722, EC 4.2.1.20). Catalysed by tryptophan synthase alpha chain: CK627_11180; tryptophan synthase beta chain: trpB (CK627_11185).

## Phenylalanine biosynthesis, chorismate => phenylpyruvate => phenylalanine (module M00024, complete in this genome)
(1) Chorismate <=> Prephenate (R01715, EC 5.4.99.5). Catalysed by chorismate mutase / prephenate dehydratase: CK627_20695; chorismate mutase / prephenate dehydrogenase: tyrA (CK627_17740).
(2) Prephenate => Phenylpyruvate. Prephenate <=> Phenylpyruvate + H2O + CO2 (R01373, EC 4.2.1.51). Catalysed by chorismate mutase / prephenate dehydratase: CK627_20695.
(3) Phenylpyruvate <=> L-Phenylalanine. L-Phenylalanine + 2-Oxoglutarate <=> Phenylpyruvate + L-Glutamate (R00694, EC 2.6.1.1, 2.6.1.57, 2.6.1.9). Catalysed by aspartate aminotransferase: CK627_11890; histidinol-phosphate aminotransferase: CK627_14755; aromatic-amino-acid transaminase: CK627_06935.

## Tyrosine biosynthesis, chorismate => HPP => tyrosine (module M00025, complete in this genome)
(1) Chorismate <=> Prephenate. Reaction R01715 (CK627_20695, tyrA), as in step 1 of module M00024.
(2) Prephenate <=> 3-(4-Hydroxyphenyl)pyruvate. Prephenate + NAD+ <=> 3-(4-Hydroxyphenyl)pyruvate + CO2 + NADH + H+ (R01728, EC 1.3.1.12). Catalysed by chorismate mutase / prephenate dehydrogenase: tyrA.
(3) 3-(4-Hydroxyphenyl)pyruvate <=> L-Tyrosine. L-Tyrosine + 2-Oxoglutarate <=> 3-(4-Hydroxyphenyl)pyruvate + L-Glutamate (R00734, EC 2.6.1.1, 2.6.1.57, 2.6.1.9). Catalysed by aspartate aminotransferase: CK627_11890; histidinol-phosphate aminotransferase: CK627_14755; aromatic-amino-acid transaminase: CK627_06935.

## Further reactions
Prephenate => L-Arogenate. Oxaloacetate + L-Arogenate <=> L-Aspartate + Prephenate (R01731, EC 2.6.1.57). Catalysed by aromatic-amino-acid transaminase: CK627_06935.
L-Arogenate => L-Phenylalanine. L-Arogenate <=> L-Phenylalanine + H2O + CO2 (R00691, EC 4.2.1.51). Catalysed by chorismate mutase / prephenate dehydratase: CK627_20695.
Indoleglycerol phosphate <=> Indole. Indoleglycerol phosphate <=> Indole + D-Glyceraldehyde 3-phosphate (R02340, EC 4.2.1.20). Catalysed by tryptophan synthase alpha chain: CK627_11180; tryptophan synthase beta chain: trpB.
Indole => L-Tryptophan. L-Serine + Indole <=> L-Tryptophan + H2O (R00674, EC 4.2.1.20). Catalysed by tryptophan synthase alpha chain: CK627_11180; tryptophan synthase beta chain: trpB.
L-Phenylalanine => L-Tyrosine. Tetrahydrobiopterin + L-Phenylalanine + Oxygen <=> Dihydrobiopterin + L-Tyrosine + H2O (R01795, EC 1.14.16.1). Catalysed by phenylalanine-4-hydroxylase: CK627_16595.

## Modules complete in this genome
Shikimate pathway, phosphoenolpyruvate + erythrose-4P => chorismate (M00022)
Tryptophan biosynthesis, chorismate => tryptophan (M00023)
Phenylalanine biosynthesis, chorismate => phenylpyruvate => phenylalanine (M00024)
Tyrosine biosynthesis, chorismate => HPP => tyrosine (M00025)
